Gut microbiome atlas model msp_1799, a genome-scale metabolic model of unclassified Veillonella (metagenomic species pangenome msp_1799): subsystems with one or two reactions
The model file names no subsystems; reactions are grouped by the subsystem or pathway that their identifiers have in BiGG, VMH, KEGG or MetaCyc, so a group may be only a fragment of its pathway.

1. Pyrophosphate phosphohydrolase, EC 3.6.1.1
   H2O + PPi -> 2 Phosphate + 2 H+  (cytosol)
Subsystem: (aminomethyl)phosphonate degradation

1. pyruvate:NAD+ 2-oxidoreductase (CoA-acetylating), EC 1.2.4.1, 1.8.1.4, 2.3.1.12, 1.2.1.51
   NAD + CoA + Pyruvate -> NADH + CO2 + Acetyl-CoA  (cytosol)
Subsystem: pyruvate fermentation to acetate and lactate I

1. Acetyl-CoA:orthophosphate acetyltransferase, EC 2.3.1.8
   Phosphate + Acetyl-CoA + H+ <-> CoA + Acetylphosphate  (cytosol)
2. ATP:acetate phosphotransferase, EC 2.7.2.1, 2.7.2.15
   ADP + Acetylphosphate -> ATP + Acetate + H+  (cytosol)
Subsystem: Taurine and hypotaurine metabolism

1. Superoxide:superoxide oxidoreductase, EC 1.15.1.1
   2 O2- -> O2 + H2O2  (cytosol)
Subsystem: superoxide radicals degradation

1. UDPglucose 4-epimerase, EC 5.1.3.2
   UDP-glucose <-> UDP-galactose  (cytosol)
Subsystem: Galactose metabolism

1. D-Glucose-1-phosphate phosphohydrolase, EC 3.1.3.10
   H2O + Glucose-1-phosphate -> Phosphate + D-Glucose + H+  (cytosol)
Subsystem: glucose and glucose-1-phosphate degradation

1. succinate:NAD+ oxidoreductase, EC 1.3.1.6
   NADH + H+ + Fumarate -> NAD + Succinate  (cytosol)
Subsystem: Carbon fixation pathways in prokaryotes

1. (S)-3-Hydroxy-3-methylglutaryl-CoA acetoacetate-lyase, EC 4.1.3.4
   HMG-CoA <-> Acetyl-CoA + Acetoacetate  (cytosol)
2. Succinyl-CoA:3-oxo-acid CoA-transferase, EC 2.8.3.5
   Succinyl-CoA + Acetoacetate <-> Succinate + Acetoacetyl-CoA  (cytosol)
Subsystem: Synthesis and degradation of ketone bodies

1. GTP 7,8-8,9-dihydrolase, EC 3.5.4.16
   H2O + GTP -> Formate + H+ + 7,8-Dihydroneopterin 3'-triphosphate  (cytosol)
2. ATP:2,3-dihydroxybenzoate adenylyltransferase, EC 2.7.7.58, 6.3.2.-
   ATP + H+ + 2,3-Dihydroxybenzoate <-> PPi + (2,3-Dihydroxybenzoyl)adenylate  (cytosol)
Subsystem: superpathway of chorismate metabolism

1. O-Acetyl-L-homoserine acetate-lyase (adding methanethiol), EC 2.5.1.49, 4.2.99.10
   MTTL + O-Acetyl-L-homoserine -> Acetate + L-Methionine + H+  (cytosol)
Subsystem: S-methyl-5-thio-alpha-D-ribose 1-phosphate degradation II

1. S-Adenosyl-L-methionine:catechol O-methyltransferase, EC 2.1.1.6
   S-Adenosyl-L-methionine + Catechol -> S-Adenosyl-homocysteine + H+ + Guaiacol  (cytosol)
Subsystem: guaiacol biosynthesis

1. Biotin:CoA ligase (AMP-forming), EC 6.2.1.11, 6.3.4.9, 6.3.4.10, 6.3.4.11, 6.3.4.15
   PPi + Biotinyl-5-AMP -> ATP + H+ + BIOT  (cytosol)
2. Biotinyl-5'-AMP:apo-[carboxylase] ligase (AMP-forming), EC 6.3.4.9, 6.3.4.10, 6.3.4.11, 6.3.4.15
   Biotinyl-5-AMP + Apo-[carboxylase] -> AMP + Holo-[carboxylase]  (cytosol)
Subsystem: Biotin metabolism

1. myo-Inositol 1-phosphate phosphahydrolase, EC 3.1.3.25
   H2O + Inositol 1-phosphate -> Phosphate + H+ + L-Inositol  (cytosol)
2. myo-Inositol 4-phosphate phosphahydrolase, EC 3.1.3.25
   H2O + Inositol 4-phosphate -> Phosphate + H+ + L-Inositol  (cytosol)
Subsystem: Inositol phosphate metabolism

1. 1D-myo-Inositol 3-phosphate phosphahydrolase, EC 3.1.3.25
   H2O + Inositol 3-phosphate -> Phosphate + H+ + L-Inositol  (cytosol)
Subsystem: Streptomycin biosynthesis

1. D-Arabinose-5-phosphate ketol-isomerase, EC 5.3.1.13
   D-Arabinose5-phosphate <-> D-Ribulose5-phosphate  (cytosol)
Subsystem: superpathway of (Kdo)2-lipid A biosynthesis

1. UDP galactose:undecaprenyl-phosphate galactose phosphotransferase, EC 2.7.8.6
   UDP-galactose + Undecaprenylphosphate <-> UMP + alpha-D-Galactosyl-diphosphoundecaprenol  (cytosol)
Subsystem: succinoglycan biosynthesis

1. Retinal:oxygen oxidoreductase, EC 1.2.3.11
   H2O + O2 + Retinal -> H2O2 + H+ + Tretin M  (cytosol)
2. retinal:oxygen oxidoreductase, EC 1.2.3.11
   H2O + O2 + 9-cis-Retinal -> H2O2 + H+ + 9-cis-Retinoic acid  (cytosol)
Subsystem: Retinol metabolism

1. cis-Aconitate carboxy-lyase, EC 4.1.1.6
   H+ + cis-Aconitate -> CO2 + Itaconate  (cytosol)
Subsystem: C5-Branched dibasic acid metabolism

1. L-Aspartate-4-semialdehyde hydro-lyase (adding pyruvate and, EC 4.2.1.52
   Pyruvate + L-Aspartate4-semialdehyde -> 2 H2O + H+ + Dihydrodipicolinate  (cytosol)
Subsystem: L-lysine biosynthesis I

1. amygdalin beta-glucosidase, EC 3.2.1.117
   H2O + (R)-Amygdalin -> D-Glucose + (R)-Prunasin  (cytosol)
2. (R)-Prunasin beta-D-glucohydrolase, EC 3.2.1.118
   H2O + (R)-Prunasin -> D-Glucose + Mandelonitrile  (cytosol)
Subsystem: Cyanoamino acid metabolism

1. 4-Carboxymuconolactone carboxy-lyase, EC 4.1.1.44
   H+ + 4-Carboxymuconolactone <-> CO2 + 3-oxoadipate-enol-lactone  (cytosol)
2. 4-Carboxymethylbut-3-en-4-olide enol-lactonohydrolase, EC 3.1.1.24
   H2O + 3-oxoadipate-enol-lactone -> H+ + 3-Oxoadipate  (cytosol)
Subsystem: Benzoate degradation

1. 3-mercaptopyruvate:cyanide sulfurtransferase, EC 2.8.1.2
   HCN + Mercaptopyruvate <-> Pyruvate + H+ + Thiocyanate  (cytosol)
Subsystem: L-cysteine degradation III

1. O3-Acetyl-L-serine acetate-lyase (adding hydrogen sulfide), EC 2.5.1.47
   O-Acetyl-L-serine + Selenide <-> Acetate + H+ + Selenocysteine  (cytosol)
Subsystem: superpathway of seleno-compound metabolism

1. epsilon-Caprolactone lactonohydrolase, EC 3.1.1.17
   H2O + 2-Oxepanone -> H+ + 6-Hydroxyhexanoate  (cytosol)
Subsystem: Caprolactam degradation

1. rxn03258, EC 2.1.1.6
   S-Adenosyl-L-methionine + 2-Hydroxyestrone -> S-Adenosyl-homocysteine + H+ + 2-Methoxyestrone  (cytosol)
2. rxn03260, EC 2.1.1.-
   S-Adenosyl-L-methionine + 2-OH-Estradiol -> S-Adenosyl-homocysteine + H+ + 2-Methoxyestradiol-17beta  (cytosol)
Subsystem: Steroid hormone biosynthesis

1. beta-D-Glucosyl-2-coumarinate glucohydrolase, EC 3.2.1.21
   H2O + beta-D-Glucosyl-2-coumarinate -> D-Glucose + 2-Coumarinate  (cytosol)
2. S-adenosyl-L-methionine:caffeoyl-CoA 3-O-methyltransferase, EC 2.1.1.104
   S-Adenosyl-L-methionine + 5-Hydroxyferuloyl-CoA <-> S-Adenosyl-homocysteine + H+ + Sinapoyl-CoA  (cytosol)
Subsystem: Phenylpropanoid biosynthesis

1. Chloroacetic acid halidohydrolase, EC 3.8.1.2, 3.8.1.3
   H2O + Chloroacetic acid <-> H+ + Cl- + Glycolate  (cytosol)
Subsystem: Chlorocyclohexane and chlorobenzene degradation

1. AMID5, EC 3.5.1.4
   H2O + Acrylamide -> NH3 + Acrylate  (cytosol)
Subsystem: Styrene degradation

1. UDP-N-acetyl-D-mannosamine:N-acetyl-beta-D-, EC 2.4.1.187
   UDP-N-acetyl-D-mannosamine + Undecaprenyl diphospho N-acetyl-glucosamine <-> UDP + N-Acetyl-beta-D-mannosaminyl-1,4-N-acetyl-D- glucosaminyldiphosphoundecaprenol  (cytosol)
Subsystem: poly(ribitol phosphate) wall teichoic acid biosynthesis I (B. subtilis)

1. Acylamide aminohydrolase, EC 3.5.1.4
   H2O + Benzamide -> NH3 + Benzoate  (cytosol)
Subsystem: Aminobenzoate degradation

1. rxn03874, EC 4.2.1.17
   H2O + Crotonyl-CoA <-> 3-Hydroxybutanoyl-CoA  (cytosol)
Subsystem: unsaturated, even numbered fatty acid beta-oxidation

1. mycothiol:NAD+ oxidoreductase, EC 1.8.1.15
   NADH + H+ + Mycothione -> NAD + 2 Mycothiol  (cytosol)
2. mycothiol:NADP+ oxidoreductase, EC 1.8.1.15
   NADP + 2 Mycothiol <-> NADPH + H+ + Mycothione  (cytosol)
Subsystem: arsenate detoxification III (mycothiol)

1. sedoheptulose-7-phosphate:D-glyceraldehyde-3-phosphate, EC 2.2.1.1
   ribose-5-phosphate + Aminofructose 6-phosphate -> Sedoheptulose7-phosphate + Iminoerythrose 4-phosphate  (cytosol)
Subsystem: Biosynthesis of ansamycins

1. alcohol:NAD+ oxidoreductase, EC 1.1.1.1
   NADH + H+ + 1-Naphthaldehyde -> NAD + 1-Naphthalenemethanol  (cytosol)
2. alcohol:NAD+ oxidoreductase, EC 1.1.1.1
   NADH + H+ + 2-Naphthaldehyde -> NAD + (2-Naphthyl)methanol  (cytosol)
Subsystem: Naphthalene degradation

1. S-adenosyl-L-methionine:precorrin-1 C-methyltransferase, EC 2.1.1.107
   S-Adenosyl-homocysteine + H+ + Precorrin 2 -> S-Adenosyl-L-methionine + Precorrin 1  (cytosol)
2. S-adenosyl-L-methionine:uroporphyrinogen-III C-methyltransferase, EC 2.1.1.107
   S-Adenosyl-homocysteine + H+ + Precorrin 1 -> S-Adenosyl-L-methionine + UroporphyrinogenIII  (cytosol)
Subsystem: adenosylcobalamin biosynthesis II (aerobic)

1. 5,6,7,8-tetrahydropteridine:NADH+ oxidoreductase, EC 1.5.1.34
   NAD + Tetrahydropteridine -> NADH + H+ + Dihydropteridine  (cytosol)
2. 5,6,7,8-tetrahydropteridine:NADPH+ oxidoreductase, EC 1.5.1.34
   NADP + Tetrahydropteridine -> NADPH + H+ + Dihydropteridine  (cytosol)
Subsystem: tetrahydropteridine recycling

1. GDPmannose:dolichyl-phosphate O-beta-D-mannosyltransferase, EC 2.4.1.83
   GDP-mannose + Dolichyl phosphate <-> GDP + Dolichyl phosphate D-mannose  (cytosol)
Subsystem: N-Glycan biosynthesis

1. S-(5-deoxy-D-ribos-5-yl)-L-homocysteine homocysteine-lyase, EC 4.4.1.21
   S-Ribosylhomocysteine -> Homocysteine + 4-5-dihydroxy-2-3-pentanedione  (cytosol)
Subsystem: S-adenosyl-L-methionine cycle I

1. Acetyl-CoA:1-alkyl-sn-glycero-3-phosphate 2-O-acetyltransferase, EC 2.3.1.51
   Acyl-CoA + 1-Alkyl-sn-glycero-3-phosphate -> CoA + 2-Acyl-1-alkyl-sn-glycero-3-phosphate  (cytosol)
Subsystem: Ether lipid metabolism

1. N-Acetyl-D-galactosaminyl-(N-acetylneuraminyl)-D-galactosyl-D-, EC 3.2.1.52
   H2O + GM2 -> N-Acetyl-D-chondrosamine + GM3  (cytosol)
Subsystem: Glycosphingolipid biosynthesis - ganglio series

1. Penicillin hydrolase, EC 3.5.2.6
   H2O + Penam -> H+ + Penicilloic acid  (cytosol)
Subsystem: Penicillin and cephalosporin biosynthesis

1. rxn07456, EC 6.3.5.5
   2 ATP + NH3 + H2CO3 -> 2 ADP + Phosphate + H+ + Carbamoylphosphate  (cytosol)
Subsystem: UREA CYCLE

1. 3-hydroxy-5-methylhex-4-enoyl-CoA hydro-lyase, EC 4.2.1.17
   H2O + (2E)-5-Methylhexa-2,4-dienoyl-CoA -> 3-Hydroxy-5-methylhex-4-enoyl-CoA  (cytosol)
Subsystem: Geraniol degradation

1. UDP-N-acetylglucosamine:undecaprenylphosphate N-acetylglucosamine -1-phosphate transferase, EC 2.7.8.33
   UDP-N-acetylglucosamine + Undecaprenylphosphate <-> UMP + Undecaprenyl diphospho N-acetyl-glucosamine  (cytosol)
Subsystem: enterobacterial common antigen biosynthesis

1. 2-Oxogluterate dehydrogenase, EC 1.2.4.2, 1.8.1.4, 2.3.1.61
   NAD + CoA + 2-Oxoglutarate -> NADH + CO2 + Succinyl-CoA  (cytosol)
Subsystem: superpathway of cytosolic glycolysis (plants), pyruvate dehydrogenase and TCA cycle

1. enoyl-[acyl-carrier-protein] reductase (NADH) (n-C16:0), EC 1.3.1.9
   NADH + H+ + (2E)-Hexadecenoyl-[acp] -> NAD + Palmitoyl-ACP  (cytosol)
Subsystem: superpathway of fatty acid biosynthesis II (plant)

1. enoyl-[acyl-carrier-protein] reductase (NADPH) (n-C16:0), EC 1.3.1.10
   NADPH + H+ + (2E)-Hexadecenoyl-[acp] -> NADP + Palmitoyl-ACP  (cytosol)
Subsystem: palmitate biosynthesis I (animals and fungi)

1. ketol-acid reductoisomerase (2-Acetolactate), EC 1.1.1.86
   NADPH + H+ + 2-Aceto-2-hydroxybutanoate -> NADP + 2,3-Dihydroxy-3-methylvalerate  (cytosol)
Subsystem: superpathway of branched chain amino acid biosynthesis

1. stearoyl-glycerol-3-phosphate O-acyltransferase, EC 2.3.1.15
   Glycerol-3-phosphate + strcoa -> CoA + 1-octadecanoyl-sn-glycerol 3-phosphate  (cytosol)
Subsystem: superpathway of phospholipid biosynthesis I (bacteria)

1. beta-D-glucuronoside glucuronosohydrolase, EC 3.2.1.31
   H2O + Luteolin 7-O-[beta-D-glucuronosyl-(1->2)-beta-D-glucuronide]-4'-O-beta-D- glucuronide -> Glucuronate + Luteolin 7-O-beta-D-diglucuronide  (cytosol)
Subsystem: Flavone and flavonol biosynthesis

1. citalopram aldehyde:oxygen oxidoreductase, EC 1.2.3.1
   H2O + O2 + Citalopram aldehyde -> H2O2 + H+ + Citalopram propionic acid  (cytosol)
Subsystem: Drug metabolism - cytochrome P450

1. acetyl-CoA:demethylphosphinothricin N-acetyltransferase, EC 2.3.1.-, 2.3.1.183
   Acetyl-CoA + Demethylphosphinothricin <-> CoA + N-Adpt  (cytosol)
Subsystem: Phosphonate and phosphinate metabolism

1. S-sulfanylglutathione:oxygen oxidoreductase, EC 1.13.11.18
   H2O + O2 + S-Sulfanylglutathione -> GSH + Sulfite  (cytosol)
Subsystem: sulfide oxidation III (persulfide dioxygenase)

1. 2-dehydro-L-idonate:NADP+ 5-oxidoreductase, EC 1.1.1.274
   NADP + L-Sorbosonate <-> NADPH + H+ + 2,5-diketo-D-gluconate  (cytosol)
Subsystem: ketogluconate metabolism

1. ATP synthase (four protons for one ATP) (periplasm), EC 3.6.3.14, 7.1.2.2
   ADP [cytosol] + Phosphate [cytosol] + 4 H+ [extracellularC] -> H2O [cytosol] + ATP [cytosol] + 3 H+ [cytosol]
Subsystem: ATP biosynthesis

1. 4-Methyl-2-oxopentanoate:NAD+ oxidoreductase, EC 1.2.1.25
   ADP + Phosphate + Isovaleryl-CoA -> ATP + CoA + Isovaleric acid  (cytosol)
Subsystem: L-leucine degradation I